Organism: Oryza sativa ssp. indica
Source: MapMan bin assignment (PLAZA 5.0)

Genes assigned to this bin (1):
- OsR498G0100150400.01

MapMan bin: DNA damage response > nucleotide excision repair (NER) > global genome nucleotide excision repair (GG-NER) > UV-damaged DNA-binding protein (UV-DDB) heterodimer > component DDB2
Identifier: 14.6.1.3.2
Parent bin: DNA damage response > nucleotide excision repair (NER) > global genome nucleotide excision repair (GG-NER) > UV-damaged DNA-binding protein (UV-DDB) heterodimer
